# Oxidative phosphorylation - Kytococcus sedentarius
KEGG pathway kse00190
Organism: Kytococcus sedentarius (Prokaryotes > Bacteria > Actinomycetota > Kytococcus)
Derived from the reference map by orthology, which does not show that the pathway is active here.
Class: Metabolism > Energy metabolism

[Reactions]
* Succinate + Quinone => Fumarate + Hydroquinone. Quinone + Succinate <=> Hydroquinone + Fumarate (R02164, EC 1.3.5.1). Catalysed by succinate dehydrogenase flavoprotein subunit: Ksed_23330; succinate dehydrogenase iron-sulfur subunit: Ksed_23320; succinate dehydrogenase cytochrome b subunit: Ksed_23340.

[Other genes on the map]
* Ksed_01880: cytochrome d oxidase cyd, subunit II [K00426; EC 7.1.1.7]
* Ksed_01890: cytochrome bd-type quinol oxidase, subunit 1 [K00425; EC 7.1.1.7]
* Ksed_03430: uncharacterized conserved protein [K22468; EC 2.7.4.34]
* Ksed_03530: polyphosphate kinase [K00937; EC 2.7.4.1]
* Ksed_13220: protoheme IX farnesyltransferase [K02257; EC 2.5.1.141]
* Ksed_13300: uncharacterized protein required for cytochrome oxidase assembly [K02259; EC 1.17.99.9]
* Ksed_16180: heme/copper-type cytochrome/quinol oxidase, subunit 3 [K02276; EC 7.1.1.9]
* Ksed_16190: cytochrome c, mono- and diheme variants family [K03889; EC 7.1.1.8]
* Ksed_16200: Rieske Fe-S protein [K03890; EC 7.1.1.8]
* Ksed_16210: cytochrome b subunit of the bc complex [K03891; EC 7.1.1.8]
* Ksed_16230: hypothetical protein [K27109; EC 7.1.1.9]
* Ksed_16240: cytochrome c oxidase, subunit I [K02274; EC 7.1.1.9]
* Ksed_16250: cytochrome c oxidase, subunit II [K02275; EC 7.1.1.9]
* Ksed_18170: F-type H+-transporting ATPase subunit epsilon [K02114]
* Ksed_18200: ATP synthase, F1 beta subunit [K02112; EC 7.1.2.2, 7.2.2.1]
* Ksed_18210: F-type H+-transporting ATPase subunit gamma [K02115]
* Ksed_18220: ATP synthase F1 subcomplex alpha subunit [K02111; EC 7.1.2.2, 7.2.2.1]
* Ksed_18230: F-type H+-transporting ATPase subunit delta [K02113]
* Ksed_18240: F-type H+-transporting ATPase subunit b [K02109]
* Ksed_18250: F-type H+-transporting ATPase subunit c [K02110]
* Ksed_18260: F-type H+-transporting ATPase subunit a [K02108]
* Ksed_19040: NADH dehydrogenase, FAD-containing subunit [K03885; EC 1.6.5.9]
* Ksed_19510: uncharacterized conserved protein [K22468; EC 2.7.4.34]
* Ksed_24820: inorganic pyrophosphatase [K01507; EC 3.6.1.1]

[Compounds on the reference map, across all species]
H2O; ATP; NAD+; NADH; Oxygen; ADP; Orthophosphate; Diphosphate; Succinate; H+; Fumarate; Triphosphate

[Modules complete in this genome]
* Cytochrome bc1 complex respiratory unit (M00151)
* Cytochrome c oxidase, prokaryotes (M00155)
* F-type ATPase, prokaryotes and chloroplasts (M00157)
